A KEGG organism pathway
Organism: Sphingomonas aerolata (Prokaryotes > Bacteria > Alphaproteobacteria > Sphingomonas)
Derived from the reference map by orthology, which does not show that the pathway is active here.

Genes
NEF64_07130: glycosyltransferase [K16703; EC 2.4.-.-]
NEF64_04790: serine acetyltransferase [K00640; EC 2.3.1.30]
NEF64_03635: glycosyltransferase family 4 protein [K13657; EC 2.4.1.252]
NEF64_03640: polysaccharide biosynthesis protein GumK [K13659; EC 2.4.1.264]
NEF64_03670: polysaccharide pyruvyl transferase family protein [K13665]
NEF64_01010: sugar transferase [K16566]
NEF64_12830: acyltransferase [K16568]

The pathway described above: Exopolysaccharide biosynthesis - Sphingomonas aerolata
KEGG pathway saer00543
Class: Metabolism > Glycan biosynthesis and metabolism
